Pathway: Aminobenzoate degradation - Mycolicibacterium rufum
KEGG pathway mrf00627
Organism: Mycolicibacterium rufum (Prokaryotes > Bacteria > Actinomycetota > Mycolicibacterium)
Derived from the reference map by orthology, which does not show that the pathway is active here.
Class: Metabolism > Xenobiotics biodegradation and metabolism

Reactions
Benzoyl phosphate => Benzoate. Benzoyl phosphate + H2O <=> Benzoate + Orthophosphate (R01421, EC 3.6.1.7). Catalysed by acylphosphatase: MJO55_09795.
Crotonoyl-CoA => (S)-3-Hydroxybutanoyl-CoA. (S)-3-Hydroxybutanoyl-CoA <=> Crotonoyl-CoA + H2O (R03026, EC 4.2.1.17). Catalysed by enoyl-CoA hydratase: MJO55_21195, MJO55_18455, MJO55_12420, MJO55_09390.
Thiobenzamide => Thiobenzamide S-oxide. Thiobenzamide + Oxygen + NADPH + H+ <=> Thiobenzamide S-oxide + NADP+ + H2O (R07836, EC 1.14.13.-). Catalysed by monooxygenase: MJO55_26175, MJO55_02645.
Thiobenzamide S-oxide => Thiobenzamide S,S-dioxide. Thiobenzamide S-oxide + NADPH + H+ + Oxygen <=> Thiobenzamide S,S-dioxide + NADP+ + H2O (R07837, EC 1.14.13.-). Catalysed by monooxygenase: MJO55_26175, MJO55_02645.
Benzonitrile => Benzoate. Benzonitrile + 2 H2O <=> Benzoate + Ammonia (R05591, EC 3.5.5.1). Catalysed by nitrilase: MJO55_02015.
Benzonitrile => Benzamide. Benzonitrile + H2O <=> Benzamide (R05596, EC 4.2.1.84). Catalysed by nitrile hydratase subunit alpha: nthA (MJO55_21470); nitrile hydratase subunit beta: nthB (MJO55_21465).
Benzamide => Benzoate. Benzamide + H2O <=> Benzoate + Ammonia (R05590, EC 3.5.1.4). Catalysed by amidase: MJO55_26955, MJO55_10015, MJO55_14600, MJO55_17360.

Compounds on the reference map, across all species
Catechol; Anthranilate; Phenol; 4-Hydroxybenzoate; Benzoate; 2,3-Dihydroxybenzoate; 3,4-Dihydroxybenzoate; Benzaldehyde; Aniline; p-Benzoquinone; Benzoyl-CoA; Hydroquinone; 4-Aminobenzoate; 3-Hydroxyanthranilate; 4-Hydroxybenzaldehyde; 4-Hydroxy-3-methoxy-benzaldehyde; 4-Nitrophenol; Crotonoyl-CoA; 1,2,3-Trihydroxybenzene; (S)-3-Hydroxybutanoyl-CoA; Gallate; o-Methoxyphenol; (R)-Mandelate; (S)-Mandelate; 2-Aminophenol; alpha-Oxo-benzeneacetic acid; Phloroglucinol; 2-Maleylacetate; 4-Nitrocatechol; Anthraniloyl-CoA; 4-Hydroxyaniline; Hydroxylaminobenzene; Phenolic phosphate; Benzene-1,2,4-triol; 4-Hydroxybenzoyl-CoA; (S)-4-Hydroxymandelate; 4-Nitrophenyl phosphate; 4-Hydroxyphenylglyoxylate; 2-Pyrone-4,6-dicarboxylate; 2-Aminomuconate semialdehyde; (1E)-4-Oxobut-1-ene-1,2,4-tricarboxylate; 4-Carboxy-2-hydroxymuconate semialdehyde; 2-Amino-5-oxocyclohex-1-enecarbonyl-CoA; 3-O-Methylgallate; Benzoyl phosphate; Vanillyl alcohol; 4-Aminobenzenesulfonate; Terephthalate; Parathion; Aminoparathion; Paraoxon; Diethylthiophosphoric acid; Diethylphosphoric acid; Vanillate; 4-Carboxy-4'-sulfoazobenzene; 4-Sulfocatechol; 3-Sulfomuconate; 4-Sulfolactone; Dihydrophloroglucinol; Nitrobenzene; Nitrosobenzene; 2-Hydroxy-1,4-benzoquinone; (R)-Mandelamide; 1,4-Cyclohexanedione; Benzonitrile; Benzamide; Syringic acid; 3-Nitrophenol; 3-Hydroxyaminophenol; Aminohydroquinone; Phenylboronic acid; o-Nitrobenzoate; o-Hydroxylaminobenzoate; Cyclopropanecarboxylate; Cyclopropanecarboxyl-CoA; 3-Hydroxy-5-oxohexanoate; 3-Hydroxy-5-oxohexanoyl-CoA; Thiobenzamide; Thiobenzamide S-oxide; Thiobenzamide S,S-dioxide; 5-Carboxyvanillic acid; 4-Carboxy-2-hydroxy-6-methoxy-6-oxohexa-2,4-dienoate; 5,5'-Dehydrodivanillate; 2,2',3-Trihydroxy-3'-methoxy-5,5'-dicarboxybiphenyl; 4-[2-(5-Carboxy-2-hydroxy-3-methoxyphenyl)-2-oxoethylidene]-2-hydroxy-2-pentenedioate; 4-Aminocatechol

Related pathways
Chlorocyclohexane and chlorobenzene degradation; Benzoate degradation; Tryptophan metabolism
